L-alanine degradation via dehydrogenase pathway in Micromonospora polyrhachis

Class: Amino-acid degradation. Proteins placed by automatic annotation (unreviewed entries).

Sub-pathway: NH(3) and pyruvate from L-alanine
Step 1 of 1: alanine dehydrogenase (EC 1.4.1.1). Genes: FHR38_000356 (A0A7W7SKS9)
  L-alanine + NAD(+) + H2O = pyruvate + NH4(+) + NADH + H(+) [RHEA:18405]
